# Cytokine-cytokine receptor interaction - Gorilla gorilla gorilla (western lowland gorilla)
KEGG pathway ggo04060
Organism: Gorilla gorilla gorilla (western lowland gorilla) (Eukaryotes > Animals > Mammals > Primates)
Genes are placed on KEGG's reference pathway by orthology. The organism may not use every step.
Class: Environmental Information Processing > Signaling molecules and interaction

Cytokines are soluble extracellular proteins or glycoproteins that are crucial intercellular regulators and mobilizers of cells engaged in innate as well as adaptive inflammatory host defenses, cell growth, differentiation, cell death, angiogenesis, and development and repair processes aimed at the restoration of homeostasis. Cytokines are released by various cells in the body, usually in response to an activating stimulus, and they induce responses through binding to specific receptors on the cell surface of target cells. Cytokines can be grouped by structure into different families and their receptors can likewise be grouped.

[Interactions and regulation (reference wiring, genes placed by orthology)]
  IL6 activates the complex of IL6ST + IL6R.
  IFNA8 group (IFNA8, IFNA6, IFNA2, IFNA21, 101139336 [IFNA], 101140412 [IFNA], 101142673 [IFNA], 101141543 [IFNA], 101138981 [IFNA], 101139713 [IFNA], 115935827 [IFNA], 115935828 [IFNA], 115935829 [IFNA], 115935831 [IFNA], 115935832 [IFNA], 115935833 [IFNA], 115935834 [IFNA]) activates the complex of IFNAR2 + IFNAR1.
  CCL1 activates CCR8 and ACKR4.
  CCL25 activates CCR9 and ACKR4.
  CCL19 activates ACKR4 and CCR7.
  CCL21 activates ACKR4 and CCR7.
  CCL3/101139671 [CCL3] activates CCR5.
  101140367 [CCL4]/101123729 [CCL4] activates CCR5.
  CXCL1/CXCL3/101134092 [CXCL1_2_3] activates CXCR1 and CXCR2.
  CXCL5/CXCL6 activates CXCR1 and CXCR2.
  CXCL8 activates CXCR1 and CXCR2.
  IL2 activates the complex of IL2RB + IL2RA and IL2RB.
  IL4 activates IL4R.
  IL7 activates IL7R.
  IL11 activates the complex of IL11RA + IL6ST.
  IL12A/IL12B activates the complex of IL12RB2 + IL12RB1.
  IL23A activates the complex of IL12RB1 + IL23R.
  IFNB1 activates the complex of IFNAR2 + IFNAR1.
  101137485 [IFNW] activates the complex of IFNAR2 + IFNAR1.
  IFNK activates the complex of IFNAR2 + IFNAR1.
  IFNE activates the complex of IFNAR2 + IFNAR1.
  IFNG activates the complex of IFNGR2 + IFNGR1.
  LTA activates TNFRSF1A, TNFRSF1B, LTBR and TNFRSF14.
  TNFSF14 activates LTBR and TNFRSF14.
  FASLG activates FAS.
  TGFB1 is linked to the complex of TGFBR1 + TGFBR2 (relation type not given).
  TGFB2 is linked to the complex of TGFBR1 + TGFBR2 (relation type not given).
  TGFB3 is linked to the complex of TGFBR1 + TGFBR2 and the complex of ACVRL1 + TGFBR2 (relation type not given).
  GDF15 is linked to TGFBR2 (relation type not given).
  BMP2 activates the complex of BMPR1A + ACVR2A, the complex of BMPR1A + ACVR2B, the complex of BMPR1A + BMPR2, the complex of ACVR2A + BMPR1B, the complex of BMPR1B + ACVR2B and the complex of BMPR2 + BMPR1B.
  BMP4 activates the complex of BMPR1A + ACVR2A, the complex of BMPR1A + ACVR2B, the complex of BMPR1A + BMPR2, the complex of ACVR2A + BMPR1B, the complex of BMPR1B + ACVR2B and the complex of BMPR2 + BMPR1B.
  GDF6 activates the complex of BMPR1A + ACVR2A, the complex of BMPR1A + ACVR2B, the complex of BMPR1A + BMPR2, the complex of ACVR2A + BMPR1B, the complex of BMPR1B + ACVR2B and the complex of BMPR2 + BMPR1B.
  CCL17 activates CCR4.
  CCL22 activates CCR4.
  CCL5 activates CCR4, CCR5, CCR3 and CCR1.
  PPBP activates CXCR2.
  PF4V1/PF4 activates CXCR3.
  CXCL9 activates CXCR3.
  CXCL10 activates CXCR3.
  CXCL11 activates CXCR3.
  IL9 activates IL9R/101131507 [IL9R]/101126682 [IL9R].
  IL15 activates the complex of IL15RA + IL2RB.
  IL21 activates IL21R.
  IL27 activates the complex of IL27RA + IL6ST.
  IL31 activates the complex of IL31RA + OSMR.
  IL1A activates the complex of IL1RAP + IL1R1 and IL1R2.
  IL1B activates the complex of IL1RAP + IL1R1 and IL1R2.
  IL1RN activates IL1R2.
  IL1RN inhibits the complex of IL1RAP + IL1R1.
  IL36RN activates the complex of IL1RAP + IL36R.
  TNFSF15 activates TNFRSF25.
  GDF2 is linked to the complex of ACVRL1 + ACVR2A and the complex of ACVRL1 + BMPR2 (relation type not given).
  BMP10 is linked to the complex of ACVRL1 + ACVR2A and the complex of ACVRL1 + BMPR2 (relation type not given).
  INHA is linked to ACVR2A and ACVR2B (relation type not given).
  BMP3 is linked to ACVR2B (relation type not given).
  GDF7 activates the complex of BMPR1A + ACVR2A, the complex of BMPR1A + ACVR2B, the complex of BMPR1A + BMPR2, the complex of ACVR2A + BMPR1B, the complex of BMPR1B + ACVR2B and the complex of BMPR2 + BMPR1B.
  BMP15 activates the complex of BMPR2 + BMPR1B.
  CCL3/101139671 [CCL3] activates CCR1.
  CCL8 activates CCR5, ACKR4, CCR2 and CCR1.
  CCL14 activates CCR1.
  CXCL13 activates CXCR3 and CXCR5.
  CXCL12 activates CXCR4 and ACKR3.
  CXCL16 activates CXCR6.
  TSLP activates the complex of CRLF2 + IL7R.
  IL3 activates CSF2RB.
  CLCF1 activates the complex of CNTFR + LIFR + IL6ST.
  CNTF activates the complex of CNTFR + LIFR + IL6ST.
  CTF1/101126398 [CTF2] activates the complex of LIFR + IL6ST.
  LIF activates the complex of LIFR + IL6ST.
  IL36A activates the complex of IL1RAP + IL36R.
  IL36B activates the complex of IL1RAP + IL36R.
  IL36G activates the complex of IL1RAP + IL36R.
  IL38 activates the complex of IL1RAP + IL36R.
  IL37 activates the complex of IL18RAP + IL18R1.
  IL18 activates the complex of IL18RAP + IL18R1.
  EDA activates EDAR.
  EDA activates EDA2R.
  NGF activates NGFR.
  GDF10 is linked to the complex of ACVR1B + ACVR2A (relation type not given).
  GDF11 is linked to the complex of TGFBR1 + ACVR2A, the complex of TGFBR1 + ACVR2B, the complex of ACVR1B + ACVR2A and the complex of ACVR1B + ACVR2B (relation type not given).
  CCL16 activates CCR1.
  CCL15/CCL23 activates CCR1.
  CCL15/CCL23 activates CCR3.
  CCL13 activates CCR1, CCR3, ACKR4 and CCR2.
  IL5 activates the complex of IL5RA + CSF2RB.
  CSF2 activates CSF2RB.
  IL4 activates IL4R, the complex of IL13RA1 + IL4R and the complex of IL4R + IL13RA2.
  OSM activates the complex of LIFR + IL6ST.
  OSM activates the complex of OSMR + IL6ST.
  IL17A activates the complex of IL17RA + IL17RC.
  IL33 activates the complex of IL33R + IL1RAP.
  TNFSF11 activates TNFRSF11B and TNFRSF11A.
  TNFSF12 activates TNFRSF12A.
  TNFSF8 activates TNFRSF8.
  INHBA is linked to the complex of ACVR1B + ACVR2A and the complex of ACVR1B + ACVR2B (relation type not given).
  INHBB is linked to the complex of ACVR1B + ACVR2A, the complex of ACVR1B + ACVR2B, the complex of ACVR1C + ACVR2A and the complex of ACVR1C + ACVR2B (relation type not given).
  GDF1 is linked to the complex of ACVR1B + ACVR2A, the complex of ACVR1B + ACVR2B, the complex of ACVR1C + ACVR2A and the complex of ACVR1C + ACVR2B (relation type not given).
  GDF3 is linked to the complex of ACVR1B + ACVR2A, the complex of ACVR1B + ACVR2B, the complex of ACVR1C + ACVR2A and the complex of ACVR1C + ACVR2B (relation type not given).
  NODAL is linked to the complex of ACVR1B + ACVR2A, the complex of ACVR1B + ACVR2B, the complex of ACVR1C + ACVR2A and the complex of ACVR1C + ACVR2B (relation type not given).
  MSTN activates the complex of TGFBR1 + ACVR2B and the complex of ACVR1B + ACVR2B.
  BMP5 activates the complex of ACVR2A + ACVR1, the complex of ACVR1 + ACVR2B, the complex of BMPR2 + ACVR1, the complex of BMPR1A + ACVR2A, the complex of BMPR1A + ACVR2B, the complex of BMPR1A + BMPR2, the complex of BMPR1B + ACVR2A, the complex of BMPR1B + ACVR2B and the complex of BMPR2 + BMPR1B.
  BMP6 activates the complex of ACVR2A + ACVR1, the complex of ACVR1 + ACVR2B, the complex of BMPR2 + ACVR1, the complex of BMPR1A + ACVR2A, the complex of BMPR1A + ACVR2B, the complex of BMPR1A + BMPR2, the complex of BMPR1B + ACVR2A, the complex of BMPR1B + ACVR2B and the complex of BMPR2 + BMPR1B.
  BMP7 activates the complex of ACVR2A + ACVR1, the complex of ACVR1 + ACVR2B, the complex of BMPR2 + ACVR1, the complex of BMPR1A + ACVR2A, the complex of BMPR1A + ACVR2B, the complex of BMPR1A + BMPR2, the complex of BMPR1B + ACVR2A, the complex of BMPR1B + ACVR2B and the complex of BMPR2 + BMPR1B.
  BMP8A/BMP8B activates the complex of ACVR2A + ACVR1, the complex of ACVR1 + ACVR2B, the complex of BMPR2 + ACVR1, the complex of BMPR1A + ACVR2A, the complex of BMPR1A + ACVR2B, the complex of BMPR1A + BMPR2, the complex of BMPR1B + ACVR2A, the complex of BMPR1B + ACVR2B and the complex of BMPR2 + BMPR1B.
  CCL7 activates CCR1, CCR3 and CCR2.
  CCL2 activates CCR2.
  CCL11 activates CCR3.
  CCL24 activates CCR3.
  101143893 [XCL]/115931927 [XCL] activates XCR1.
  IL13 activates the complex of IL13RA1 + IL4R, the complex of IL4R + IL13RA2, IL13RA1 and IL13RA2.
  IL10 activates the complex of IL10RB + IL10RA.
  IL19 activates the complex of IL20RA + IL20RB.
  IL17F activates the complex of IL17RA + IL17RC.
  IL17B activates IL17RB.
  IL17C activates IL17RE.
  CD40LG activates CD40.
  TNFSF9 activates TNFRSF9.
  GDF9 is linked to the complex of ACVR1B + BMPR2 (relation type not given).
  CCL27/101132959 [CCL27] activates CCR2, CCR3 and CCR10.
  CCL28 activates CCR3 and CCR10.
  CCL20 activates CCR6.
  CX3CL1 activates CX3CR1.
  EPO activates EPOR.
  GH1 group (GH1, GH2, 101125803 [GH], 101126984 [GH], 115934631 [GH], 115934632 [GH]) activates GHR.
  PRL activates PRLR.
  THPO activates MPL.
  IL20 activates the complex of IL20RA + IL20RB and the complex of IL22RA1 + IL20RB.
  IL24 activates the complex of IL20RA + IL20RB and the complex of IL22RA1 + IL20RB.
  IL22 activates the complex of IL10RB + IL22RA1.
  IL26 activates the complex of IL20RA + IL10RB.
  IL25 activates the complex of IL17RB + IL17RA.
  IL16 activates CD4.
  TNFSF13 activates TNFRSF17 and TNFRSF13B.
  TNFSF13B activates TNFRSF17, TNFRSF13B and TNFRSF13C.
  AMH is linked to the complex of ACVR1 + AMHR2 and the complex of BMPR1A + AMHR2 (relation type not given).
  CSF3 activates CSF3R.
  LEP activates LEPR.
  101153729 [IFNL2_3]/109024085 [IFNL2_3]/115931638 [IFNL2_3] activates the complex of IL10RB + IFNLR1.
  101154093 [IFNL1] activates the complex of IL10RB + IFNLR1.
  CSF1 activates CSF1R.

[Genes]
  CCL1 (101136979): C-C motif chemokine 1 [K05514]
  CCL25 (101127255): C-C motif chemokine 25 [K13072]
  CCL19 (101131144): C-C motif chemokine 19 [K05512]
  CCL21 (101131506): C-C motif chemokine 21 [K16062]
  101139671: uncharacterized protein LOC101139671 [K05408]
  CCL3 (101153934): C-C motif chemokine 3 [K05408]
  101140367: uncharacterized protein LOC101140367 isoform X1 [K12964]
  101123729: C-C motif chemokine 4 [K12964]
  CCL17 (101137209): C-C motif chemokine 17 isoform X1 [K21083]
  CCL22 (101136833): C-C motif chemokine 22 [K21095]
  CCL5 (101125807): C-C motif chemokine 5 isoform X1 [K12499]
  CCL8 (101136244): C-C motif chemokine 8 [K16596]
  CCL14 (101151907): C-C motif chemokine 14 [K21092]
  CCL16 (101152257): C-C motif chemokine 16 [K21093]
  CCL15 (101151296): C-C motif chemokine 15 [K05511]
  CCL23 (101152982): C-C motif chemokine 23 [K05511]
  CCL13 (101136620): C-C motif chemokine 13 [K16595]
  CCL7 (101135169): C-C motif chemokine 7 [K05509]
  CCL2 (101134802): C-C motif chemokine 2 [K14624]
  CCL11 (101135883): eotaxin [K16597]
  CCL24 (101136648): C-C motif chemokine 24 [K21097]
  CCL27 (101130287): C-C motif chemokine 27 [K16598]
  101132959: uncharacterized protein LOC101132959 [K16598]
  CCL28 (101139674): C-C motif chemokine 28 isoform X1 [K05513]
  CCL18 (101153586): C-C motif chemokine 18 [K21094]
  CCL20 (101135965): C-C motif chemokine 20 isoform X1 [K14625]
  101134092: C-X-C motif chemokine 2 [K05505]
  CXCL1 (101131798): growth-regulated alpha protein [K05505]
  CXCL3 (101133388): C-X-C motif chemokine 3 [K05505]
  CXCL5 (101133017): C-X-C motif chemokine 5 [K05506]
  CXCL6 (101131085): C-X-C motif chemokine 6 [K05506]
  CXCL8 (101130732): interleukin-8 [K10030]
  PPBP (101132641): platelet basic protein [K10029]
  PF4V1 (101131442): platelet factor 4 variant [K05407]
  PF4 (101132278): platelet factor 4 [K05407]
  CXCL9 (101146258): C-X-C motif chemokine 9 [K05416]
  CXCL10 (101147442): C-X-C motif chemokine 10 [K12671]
  CXCL11 (101148155): C-X-C motif chemokine 11 isoform X2 [K12672]
  CXCL13 (101125793): C-X-C motif chemokine 13 [K10032]
  CXCL12 (101124266): stromal cell-derived factor 1 isoform X2 [K10031]
  CXCL16 (101132654): C-X-C motif chemokine 16 [K10035]
  CXCL14 (101133874): C-X-C motif chemokine 14 [K10033]
  CXCL17 (101146171): C-X-C motif chemokine 17 [K22627]
  101143893: lymphotactin [K05507]
  115931927: lymphotactin [K05507]
  CX3CL1 (101137562): fractalkine [K05508]
  IL2 (101132394): interleukin-2 [K05429]
  IL4 (101140015): interleukin-4 isoform X1 [K05430]
  IL7 (101138372): interleukin-7 isoform X2 [K05431]
  IL9 (101135761): interleukin-9 [K05432]
  IL15 (101143213): interleukin-15 isoform X1 [K05433]
  IL21 (101133146): interleukin-21 [K05434]
  TSLP (101129775): thymic stromal lymphopoietin [K05436]
  IL3 (101132913): interleukin-3 [K04736]
  IL5 (101138467): interleukin-5 [K05428]
  CSF2 (101133274): granulocyte-macrophage colony-stimulating factor [K05427]
  IL13 (101139192): interleukin-13 isoform X1 [K05435]
  EPO (101141654): erythropoietin [K05437]
  GH1 (101124194): somatotropin isoform X2 [K05438]
  101125803: chorionic somatomammotropin hormone 1 isoform X2 [K05438]
  GH2 (101126399): growth hormone variant isoform X3 [K05438]
  101126984: chorionic somatomammotropin hormone 2 isoform X2 [K05438]
  115934631: chorionic somatomammotropin hormone 1-like [K05438]
  115934632: chorionic somatomammotropin hormone 1 isoform X1 [K05438]
  PRL (101141749): prolactin [K05439]
  THPO (101153569): thrombopoietin isoform X1 [K06854]
  CSF3 (101145303): granulocyte colony-stimulating factor isoform X1 [K05423]
  LEP (101130896): leptin isoform X1 [K05424]
  IL6 (101151687): interleukin-6 isoform X1 [K05405]
  IL11 (115933451): interleukin-11 isoform X1 [K05417]
  IL12A (101150677): interleukin-12 subunit alpha isoform X1 [K05406]
  IL12B (101141274): interleukin-12 subunit beta [K05425]
  IL23A (101146347): interleukin-23 subunit alpha [K05426]
  IL27 (101133023): LOW QUALITY PROTEIN: interleukin-27 subunit alpha [K22629]
  IL31 (101126952): interleukin-31 [K22631]
  CLCF1 (101133219): cardiotrophin-like cytokine factor 1 isoform X1 [K05421]
  CNTF (101152328): ciliary neurotrophic factor [K05420]
  CTF1 (101126036): cardiotrophin-1 isoform X1 [K05422]
  101126398: cardiotrophin-2 [K24382]
  LIF (101137862): leukemia inhibitory factor [K05419]
  OSM (101138490): oncostatin-M isoform X1 [K05418]
  IL10 (101130439): interleukin-10 [K05443]
  IL19 (101130815): interleukin-19 isoform X2 [K05444]
  IL20 (101131402): interleukin-20 isoform X1 [K22667]
  IL24 (101132114): LOW QUALITY PROTEIN: interleukin-24 [K22668]
  IL22 (101152715): interleukin-22 [K05445]
  IL26 (101152103): interleukin-26 [K05446]
  101153729: interferon lambda-3 [K22669]
  109024085: interferon lambda-3-like [K22669]
  115931638: interferon lambda-3 [K22669]
  101154093: interferon lambda-1 [K05447]
  101139336: interferon alpha-16 [K05414]
  101140412: interferon alpha-5 [K05414]
  101142673: interferon alpha-1/13 [K05414]
  IFNA8 (101142301): interferon alpha-8 [K05414]
  IFNA6 (101141176): interferon alpha-6 [K05414]
  101141543: interferon alpha-1/13 [K05414]
  IFNA2 (101141916): interferon alpha-2 [K05414]
  IFNA21 (101137870): interferon alpha-21 [K05414]
  101138981: interferon alpha-17 [K05414]
  101139713: interferon alpha-14 [K05414]
  115935827: interferon alpha-4 [K05414]
  115935828: interferon alpha-7 [K05414]
  115935829: interferon alpha-4-like [K05414]
  115935831: interferon alpha-16-like [K05414]
  115935832: interferon alpha-7 [K05414]
  115935833: interferon alpha-7 [K05414]
  115935834: interferon alpha-7 [K05414]
  IFNB1 (101137136): interferon beta [K05415]
  101137485: interferon omega-1 [K05440]
  IFNK (101124868): interferon kappa [K05441]
  IFNE (101143032): interferon epsilon [K05442]
  IFNG (101151755): interferon gamma [K04687]
  IL1A (101129849): interleukin-1 alpha [K04383]
  IL1B (101130571): interleukin-1 beta [K04519]
  IL1RN (101135959): interleukin-1 receptor antagonist protein isoform X1 [K05481]
  IL36RN (101135252): interleukin-36 receptor antagonist protein [K05483]
  IL36A (101134282): interleukin-36 alpha [K05484]
  IL36B (101134640): interleukin-36 beta isoform X2 [K05486]
  IL36G (101133601): interleukin-36 gamma isoform X1 [K05487]
  IL38 (101135602): interleukin-1 family member 10 isoform X2 [K05488]
  IL37 (101130935): interleukin-37 isoform X1 [K05485]
  IL18 (101138403): interleukin-18 isoform X3 [K05482]
  IL33 (101125720): interleukin-33 isoform X1 [K12967]
  IL17A (101142509): interleukin-17A [K05489]
  IL17F (101143595): interleukin-17F [K05494]
  IL17B (101147825): interleukin-17B [K05490]
  IL17C (101141867): interleukin-17C isoform X2 [K05491]
  IL17D (101125278): interleukin-17D [K05492]
  IL25 (101137917): interleukin-25 isoform X2 [K05493]
  IL16 (101132163): pro-interleukin-16 isoform X1 [K22628]
  IL32 (101129143): interleukin-32 isoform X2 [K22632]
  CSF1 (101131872): macrophage colony-stimulating factor 1 isoform X1 [K05453]
  LTA (101150218): lymphotoxin-alpha [K05468]
  TNFSF14 (101135183): tumor necrosis factor ligand superfamily member 14 [K05477]
  FASLG (101137781): tumor necrosis factor ligand superfamily member 6 isoform X1 [K04389]
  TNFSF15 (101141431): tumor necrosis factor ligand superfamily member 15 [K05478]
  EDA (101151832): ectodysplasin-A isoform X3 [K05480]
  NGF (101149785): beta-nerve growth factor isoform X2 [K02582]
  TNFSF11 (101131644): tumor necrosis factor ligand superfamily member 11 isoform X1 [K05473]
  TNFSF12 (101127495): tumor necrosis factor ligand superfamily member 12 isoform X2 [K05474]
  TNFSF8 (109025563): tumor necrosis factor ligand superfamily member 8 isoform X1 [K05471]
  CD40LG (101152672): CD40 ligand isoform X1 [K03161]
  TNFSF9 (101137954): tumor necrosis factor ligand superfamily member 9 [K05472]
  TNFSF4 (101139622): tumor necrosis factor ligand superfamily member 4 [K05469]
  TNFSF18 (101138527): tumor necrosis factor ligand superfamily member 18 [K05479]
  TNFSF13 (109023039): tumor necrosis factor ligand superfamily member 13 isoform X1 [K05475]
  TNFSF13B (101147199): tumor necrosis factor ligand superfamily member 13B isoform X1 [K05476]
  TGFB1 (101124474): transforming growth factor beta-1 proprotein isoform X2 [K13375]
  TGFB2 (101125504): transforming growth factor beta-2 proprotein isoform X2 [K13376]
  TGFB3 (101133741): transforming growth factor beta-3 proprotein [K13377]
  GDF15 (101127987): growth/differentiation factor 15 [K05504]
  GDF2 (101150379): growth/differentiation factor 2 [K05503]
  BMP10 (101129956): bone morphogenetic protein 10 [K22670]
  INHA (101145386): inhibin alpha chain [K05500]
  BMP3 (101137550): bone morphogenetic protein 3 [K05496]
  GDF10 (101150748): growth/differentiation factor 10 [K22674]
  GDF11 (101131997): growth/differentiation factor 11 [K22679]
  MSTN (101135255): growth/differentiation factor 8 [K05497]
  INHBA (101152285): inhibin beta [K04667]
  INHBB (101133226): inhibin beta [K22687]
  GDF1 (101152764): embryonic growth/differentiation factor 1 [K05495]
  GDF3 (101151622): growth/differentiation factor 3 [K22672]
  NODAL (101141191): nodal homolog isoform X1 [K04666]
  GDF9 (101143720): growth/differentiation factor 9 [K22673]
  INHBC (101138285): inhibin beta [K22688]
  INHBE (101138658): inhibin beta E chain [K22689]
  AMH (101137456): muellerian-inhibiting factor [K04665]
  BMP2 (101149410): bone morphogenetic protein 2 [K21283]
  BMP4 (101126138): bone morphogenetic protein 4 isoform X1 [K04662]
  GDF6 (101127151): growth/differentiation factor 6 [K20012]
  GDF7 (101129236): growth/differentiation factor 7 [K20013]
  BMP15 (101138976): bone morphogenetic protein 15 [K05498]
  BMP5 (101136011): bone morphogenetic protein 5 isoform X1 [K04663]
  BMP6 (101152759): bone morphogenetic protein 6 [K16620]
  BMP7 (101142520): bone morphogenetic protein 7 [K16621]
  BMP8A (101149312): bone morphogenetic protein 8A [K16622]
  BMP8B (115933734): bone morphogenetic protein 8B [K16622]
  CCR8 (101127090): C-C chemokine receptor type 8 isoform X1 [K04183]
  CCR9 (101145517): C-C chemokine receptor type 9 isoform X1 [K04184]
  ACKR4 (101150674): atypical chemokine receptor 4 [K04186]
  CCR7 (101152751): C-C chemokine receptor type 7 [K04182]
  CCR4 (101124679): C-C chemokine receptor type 4 [K04179]
  CCR5 (101153198): C-C chemokine receptor type 5 [K04180]
  CCR3 (101151267): C-C chemokine receptor type 3 isoform X3 [K04178]
  CCR2 (101152844): C-C chemokine receptor type 2 [K04177]
  CCR1 (101150910): C-C chemokine receptor type 1 [K04176]
  CCR10 (101125806): C-C chemokine receptor type 10 [K04185]
  CCR6 (101137728): C-C chemokine receptor type 6 [K04181]
  CXCR1 (101152473): C-X-C chemokine receptor type 1 [K04175]
  CXCR2 (101151143): C-X-C chemokine receptor type 2 [K05050]
  CXCR3 (101141174): C-X-C chemokine receptor type 3 isoform X2 [K04188]
  CXCR5 (101128041): C-X-C chemokine receptor type 5 [K04190]
  CXCR4 (101137662): C-X-C chemokine receptor type 4 isoform X1 [K04189]
  ACKR3 (101126486): atypical chemokine receptor 3 [K04304]
  CXCR6 (101147909): C-X-C chemokine receptor type 6 [K04191]
  XCR1 (101148758): chemokine XC receptor 1 [K04193]
  CX3CR1 (101125281): CX3C chemokine receptor 1 isoform X2 [K04192]
  IL2RA (101126210): interleukin-2 receptor subunit alpha isoform X1 [K05068]
  IL2RB (101139583): interleukin-2 receptor subunit beta [K05069]
  IL4R (101124934): interleukin-4 receptor subunit alpha isoform X1 [K05071]
  IL7R (101140372): interleukin-7 receptor subunit alpha [K05072]
  101131507: interleukin-9 receptor-like [K05073]
  101126682: LOW QUALITY PROTEIN: interleukin-9 receptor-like [K05073]
  IL9R (109027695): interleukin-9 receptor isoform X1 [K05073]
  IL15RA (101125849): interleukin-15 receptor subunit alpha isoform X2 [K05074]
  IL21R (101129403): interleukin-21 receptor [K05075]
  CRLF2 (101148206): cytokine receptor-like factor 2 isoform X1 [K05078]
  CSF2RB (101136283): cytokine receptor common subunit beta isoform X1 [K04738]
  IL5RA (101146234): interleukin-5 receptor subunit alpha isoform X2 [K05067]
  IL13RA1 (101133803): interleukin-13 receptor subunit alpha-1 isoform X1 [K05076]
  IL13RA2 (101153265): interleukin-13 receptor subunit alpha-2 [K05077]
  EPOR (101147948): erythropoietin receptor [K05079]
  GHR (101147704): growth hormone receptor [K05080]
  PRLR (101147940): prolactin receptor [K05081]
  MPL (101151477): thrombopoietin receptor isoform X1 [K05082]
  CSF3R (101128750): granulocyte colony-stimulating factor receptor isoform X1 [K05061]
  LEPR (101141324): leptin receptor isoform X1 [K05062]
  IL6R (101130311): interleukin-6 receptor subunit alpha isoform X1 [K05055]
  IL6ST (101153224): interleukin-6 receptor subunit beta isoform X1 [K05060]
  IL11RA (101128866): interleukin-11 receptor subunit alpha [K05056]
  IL12RB1 (101134933): interleukin-12 receptor subunit beta-1 isoform X1 [K05063]
  IL12RB2 (101144503): interleukin-12 receptor subunit beta-2 [K05064]
  IL23R (101143774): interleukin-23 receptor [K05065]
  IL27RA (101130755): interleukin-27 receptor subunit alpha isoform X1 [K19598]
  IL31RA (101152875): interleukin-31 receptor subunit alpha isoform X1 [K22630]
  CNTFR (101125843): ciliary neurotrophic factor receptor subunit alpha isoform X2 [K05059]
  LIFR (101128097): leukemia inhibitory factor receptor [K05058]
  OSMR (101129883): oncostatin-M-specific receptor subunit beta isoform X2 [K05057]
  IL10RA (101153778): interleukin-10 receptor subunit alpha isoform X1 [K05134]
  IL10RB (101138228): interleukin-10 receptor subunit beta isoform X2 [K05135]
  IL20RA (101145811): interleukin-20 receptor subunit alpha isoform X1 [K05136]
  IL20RB (101140860): interleukin-20 receptor subunit beta [K05137]
  IL22RA1 (101129829): interleukin-22 receptor subunit alpha-1 [K05138]
  IFNLR1 (101130175): interferon lambda receptor 1 isoform X1 [K05140]
  IFNAR1 (101141158): interferon alpha/beta receptor 1 [K05130]
  IFNAR2 (101140784): interferon alpha/beta receptor 2 isoform X1 [K05131]
  IFNGR1 (101150227): interferon gamma receptor 1 isoform X1 [K05132]
  IFNGR2 (101144355): interferon gamma receptor 2 [K05133]
  IL1R1 (101133600): interleukin-1 receptor type 1 isoform X1 [K04386]
  IL1RAP (101126854): interleukin-1 receptor accessory protein isoform X1 [K04723]
  IL1R2 (101132361): interleukin-1 receptor type 2 isoform X2 [K04387]
  IL36R (101132992): interleukin-1 receptor-like 2 isoform X1 [K05172]
  IL18R1 (101138655): interleukin-18 receptor 1 isoform X1 [K05173]
  IL18RAP (101139018): interleukin-18 receptor accessory protein isoform X1 [K05174]
  IL33R (101134638): interleukin-1 receptor-like 1 isoform X1 [K05171]
  IL17RA (101137858): interleukin-17 receptor A isoform X1 [K05164]
  IL17RC (101136946): interleukin-17 receptor C isoform X18 [K05166]
  IL17RB (101142225): interleukin-17 receptor B [K05165]
  IL17RE (101139884): interleukin-17 receptor E isoform X1 [K05168]
  CD4 (101130322): T-cell surface glycoprotein CD4 isoform X1 [K06454]
  CSF1R (101151662): macrophage colony-stimulating factor 1 receptor [K05090; EC 2.7.10.1]
  TNFRSF1A (101149216): tumor necrosis factor receptor superfamily member 1A [K03158]
  TNFRSF1B (101136411): tumor necrosis factor receptor superfamily member 1B [K05141]
  LTBR (101149920): tumor necrosis factor receptor superfamily member 3 isoform X1 [K03159]
  TNFRSF14 (101133688): tumor necrosis factor receptor superfamily member 14 isoform X1 [K05152]
  FAS (101152441): tumor necrosis factor receptor superfamily member 6 isoform X3 [K04390]
  TNFRSF25 (101127297): tumor necrosis factor receptor superfamily member 25 isoform X1 [K05160]
  TNFRSF10A (101146659): tumor necrosis factor receptor superfamily member 10A [K04722]
  TNFRSF10B (101141415): tumor necrosis factor receptor superfamily member 10B [K04722]
  TNFRSF10C (101141774): tumor necrosis factor receptor superfamily member 10C [K22701]
  101143132: tumor necrosis factor receptor superfamily member 10D [K22702]
  115935615: tumor necrosis factor receptor superfamily member 10D-like [K22702]
  TNFRSF21 (101126420): tumor necrosis factor receptor superfamily member 21 [K05157]
  EDAR (101138164): tumor necrosis factor receptor superfamily member EDAR isoform X2 [K05162]
  EDA2R (101140930): tumor necrosis factor receptor superfamily member 27 isoform X3 [K05163]
  NGFR (101139048): tumor necrosis factor receptor superfamily member 16 [K02583]
  TNFRSF11B (109025349): tumor necrosis factor receptor superfamily member 11B [K05148]
  TNFRSF11A (101133276): tumor necrosis factor receptor superfamily member 11A isoform X1 [K05147]
  TNFRSF12A (101128219): tumor necrosis factor receptor superfamily member 12A [K05149]
  CD27 (101150894): CD27 antigen [K05144]
  TNFRSF8 (101136038): tumor necrosis factor receptor superfamily member 8 isoform X1 [K05145]
  CD40 (101126651): tumor necrosis factor receptor superfamily member 5 isoform X2 [K03160]
  TNFRSF9 (101133085): tumor necrosis factor receptor superfamily member 9 [K05146]
  TNFRSF17 (101142242): tumor necrosis factor receptor superfamily member 17 [K05153]
  TNFRSF13B (101135407): tumor necrosis factor receptor superfamily member 13B [K05150]
  TNFRSF13C (101141773): tumor necrosis factor receptor superfamily member 13C [K05151]
  TNFRSF19 (101136805): tumor necrosis factor receptor superfamily member 19 isoform X2 [K05155]
  RELT (101135482): tumor necrosis factor receptor superfamily member 19L [K05156]
  RELL2 (101137355): RELT-like protein 2 [K26541]
  RELL1 (101152001): RELT-like protein 1 [K26541]
  TGFBR1 (101128510): TGF-beta receptor type-1 [K04674; EC 2.7.11.30]
  TGFBR2 (101146131): TGF-beta receptor type-2 isoform X2 [K04388; EC 2.7.11.30]
  ACVRL1 (101147417): serine/threonine-protein kinase receptor R3 [K13594; EC 2.7.11.30]
  ACVR2A (101126947): activin receptor type-2A isoform X1 [K04670; EC 2.7.11.30]
  BMPR2 (101152104): bone morphogenetic protein receptor type-2 isoform X1 [K04671; EC 2.7.11.30]
  ACVR2B (101153315): activin receptor type-2B [K13596; EC 2.7.11.30]
  ACVR1B (101147783): activin receptor type-1B isoform X2 [K13567; EC 2.7.11.30]
  ACVR1C (101153902): activin receptor type-1C isoform X2 [K13568; EC 2.7.11.30]
  ACVR1 (101124161): activin receptor type-1 [K04675; EC 2.7.11.30]
  AMHR2 (101149682): anti-Muellerian hormone type-2 receptor isoform X1 [K04672; EC 2.7.11.30]
  BMPR1A (101135109): bone morphogenetic protein receptor type-1A [K04673; EC 2.7.11.30]
  BMPR1B (101127602): bone morphogenetic protein receptor type-1B isoform X1 [K13578; EC 2.7.11.30]
